Organism: Aegilops tauschii
Source: MapMan bin assignment (PLAZA 5.0)

Genes assigned to this bin (3):
- AET1Gv20130900
- AET4Gv20020600
- AET7Gv20703300

MapMan bin: Protein homeostasis > protein quality control > Hsp90 chaperone system > Hsp90-co-chaperone (P23)
Identifier: 19.1.6.2
Parent bin: Protein homeostasis > protein quality control > Hsp90 chaperone system
